One subsystem of EMBL GEMs Cohaesibacter marisflavi CGMCC 1 9157, a genome-scale metabolic model of Cohaesibacter marisflavi CGMCC 1 9157: 4 reactions and 2 genes.
The model file names no subsystems; reactions are grouped by the subsystem or pathway that their identifiers have in BiGG, VMH, KEGG or MetaCyc, so a group may be only a fragment of its pathway.

- Nicotinamide adenine dinucleotide + R R 2 3 Butanediol <-> H+ + Nicotinamide adenine dinucleotide - reduced + R Acetoin in the cytosol. R R  butanediol dehydrogenase (EC 1.1.1.4), encoded by WP_090069591.1.
- Nicotinamide adenine dinucleotide + R Acetoin -> H+ + Nicotinamide adenine dinucleotide - reduced + Diacetyl in the cytosol. Acetoin dehydrogenase (EC 1.1.1.303), encoded by WP_090074862.1.
- Nicotinamide adenine dinucleotide phosphate + R Acetoin -> H+ + Nicotinamide adenine dinucleotide phosphate - reduced + Diacetyl in the cytosol. Acetoin dehydrogenase, encoded by WP_090074862.1.
- CO2 + H2O <-> H+ + Bicarbonate in the cytosol. HCO3 equilibration reaction (EC 4.2.1.1), spontaneous (no gene).

Subsystem: Butanoate metabolism